Protein glycosylation in Protaetiibacter larvae

Class: Protein modification. Proteins placed by automatic annotation (unreviewed entries).

Other members. Genes: FLP23_05280 (A0A5C1Y6E8)
